A KEGG organism pathway
Organism: Rhodothermus marinus DSM 4252 (Prokaryotes > Bacteria > Rhodothermota > Rhodothermus)
Projected from a reference pathway through KEGG orthologs, so not all of it need apply to this organism.

[Reactions]
  UDP-glucose <=> UDP-glucuronate. UDP-glucose + H2O + 2 NAD+ <=> UDP-glucuronate + 2 NADH + 2 H+ (R00286, EC 1.1.1.22). Catalysed by UDPglucose 6-dehydrogenase: Rmar_1859.
  beta-D-Glucuronoside => D-Glucuronate. H2O + beta-D-Glucuronoside <=> D-Glucuronate + Alcohol (R01478, EC 3.2.1.31). Catalysed by beta-glucuronidase: Rmar_1185.
  D-Xylulose <=> D-Xylulose 5-phosphate. ATP + D-Xylulose <=> ADP + D-Xylulose 5-phosphate (R01639, EC 2.7.1.17). Catalysed by xylulokinase: Rmar_0437.
  Pectin => Pectate. Pectin + n H2O <=> n Methanol + Pectate (R02362, EC 3.1.1.11). Catalysed by pectinesterase: Rmar_2469.
  D-Glucuronate <=> D-Fructuronate (R01482, EC 5.3.1.12). Catalysed by glucuronate isomerase: Rmar_2303.
  D-Mannonate <=> 2-Dehydro-3-deoxy-D-gluconate. D-Mannonate <=> 2-Dehydro-3-deoxy-D-gluconate + H2O (R05606, EC 4.2.1.8). Catalysed by mannonate dehydratase: Rmar_2277.
  D-Galacturonate <=> D-Tagaturonate (R01983, EC 5.3.1.12). Catalysed by glucuronate isomerase: Rmar_2303.
  L-Xylulose <=> L-Xylulose 1-phosphate. ATP + L-Xylulose <=> ADP + L-Xylulose 1-phosphate (R01902, EC 2.7.1.5). Catalysed by rhamnulokinase: Rmar_0693.
  L-Xylulose <=> L-Lyxose (R01906, EC 5.3.1.-). Catalysed by L-rhamnose isomerase / sugar isomerase: Rmar_0692.
  2,5-Dioxopentanoate => 2-Oxoglutarate. 2,5-Dioxopentanoate + NAD+ + H2O <=> 2-Oxoglutarate + NADH + H+ (R11768, EC 1.2.1.-). Catalysed by alpha-ketoglutaric semialdehyde dehydrogenase: Rmar_0495, Rmar_1303.
  D-Xylose <=> D-Xylulose (R01432, EC 5.3.1.5). Catalysed by xylose isomerase: Rmar_0438.
  5-Dehydro-4-deoxy-D-glucuronate <=> (4S)-4,6-Dihydroxy-2,5-dioxohexanoate (R04383, EC 5.3.1.17). Catalysed by 4-deoxy-L-threo-5-hexosulose-uronate ketol-isomerase: Rmar_2302.
  4-Deoxy-L-threo-hex-4-enopyranuronate <=> 5-Dehydro-4-deoxy-D-glucuronate (R13196, EC 4.2.99.25). Catalysed by unsaturated pyranuronate lyase: Rmar_2731, Rmar_1168.
  2-Dehydro-3-deoxy-D-gluconate <=> (4S)-4,6-Dihydroxy-2,5-dioxohexanoate. 2-Dehydro-3-deoxy-D-gluconate + NAD+ <=> (4S)-4,6-Dihydroxy-2,5-dioxohexanoate + NADH + H+ (R01542, EC 1.1.1.127). Catalysed by 2-dehydro-3-deoxy-D-gluconate 5-dehydrogenase: Rmar_2389.
  D-Tagaturonate <=> D-Fructuronate (R11624, EC 5.1.2.7). Catalysed by tagaturonate epimerase: Rmar_1528.
  D-Ribulose 5-phosphate <=> D-Xylulose 5-phosphate (R01529, EC 5.1.3.1). Catalysed by ribulose-phosphate 3-epimerase: Rmar_2051.
  D-Ribulose <=> D-Ribulose 5-phosphate. ATP + D-Ribulose <=> ADP + D-Ribulose 5-phosphate (R01526, EC 2.7.1.16). Catalysed by L-ribulokinase: Rmar_0469.
  L-Ribulose <=> L-Ribulose 5-phosphate. ATP + L-Ribulose <=> ADP + L-Ribulose 5-phosphate (R02439, EC 2.7.1.16). Catalysed by L-ribulokinase: Rmar_0469.
  L-Ribulose 5-phosphate <=> L-Xylulose 5-phosphate (R03244, EC 5.1.3.22). Catalysed by L-ribulose-5-phosphate 3-epimerase: Rmar_1743.
  L-Ribulose 5-phosphate <=> D-Xylulose 5-phosphate (R05850, EC 5.1.3.4). Catalysed by L-ribulose-5-phosphate 4-epimerase: Rmar_0470.

Name of this pathway: Pentose and glucuronate interconversions - Rhodothermus marinus DSM 4252
KEGG pathway rmr00040
Class: Metabolism > Carbohydrate metabolism
